Na+-translocating Fd:NADH oxidoreductase in Thermogutta terrifontis R1

Genome GCF_002277955.1 (Planctomycetota); 2 of 6 orthologous groups present.

- RnfB, Na+-translocating ferredoxin:NAD+ oxidoreductase RNF, RnfB subunit (COG2878; EC 7.2.1.2): THTE_RS12110 (WP_095415682.1, 849 aa)
- RnfC, Na+-translocating ferredoxin:NAD+ oxidoreductase  RNF, RnfC subunit (COG4656; EC 7.2.1.2): THTE_RS12440 (WP_095415738.1, 442 aa)
Not found in this genome: RnfA (COG4657), RnfD (COG4658), RnfE (COG4660), RnfG (COG4659)
